# Phenylalanine metabolism - Brachyspira intermedia
KEGG pathway bip00360
Organism: Brachyspira intermedia (Prokaryotes > Bacteria > Spirochaetota > Brachyspira)
Projected from a reference pathway through KEGG orthologs, so not all of it need apply to this organism.
Class: Metabolism > Amino acid metabolism

[Reactions]
* 4-Hydroxy-2-oxopentanoate => Acetaldehyde. Acetaldehyde + Pyruvate <=> 4-Hydroxy-2-oxopentanoate (R00750, EC 4.1.3.39). Catalysed by 4-hydroxy 2-oxovalerate aldolase: Bint_1446.
* (3S)-3-Hydroxyadipyl-CoA => 3-Oxoadipyl-CoA. (3S)-3-Hydroxyadipyl-CoA + NAD+ <=> 3-Oxoadipyl-CoA + NADH + H+ (R06941, EC 1.1.1.157). Catalysed by 3-hydroxybutyryl-CoA dehydrogenase: Bint_1889.
* Phenylpyruvate <=> L-Phenylalanine. L-Phenylalanine + 2-Oxoglutarate <=> Phenylpyruvate + L-Glutamate (R00694, EC 2.6.1.1, 2.6.1.9). Catalysed by aspartate aminotransferase: Bint_0909, aspC (Bint_0910); histidinol-phosphate aminotransferase: hisC (Bint_2891), Bint_2630.
